# RNA polymerase - Salicibibacter kimchii
KEGG pathway rue03020
Organism: Salicibibacter kimchii (Prokaryotes > Bacteria > Bacilli > Salicibibacter)
Derived from the reference map by orthology, which does not show that the pathway is active here.
Only part of this genome's gene assignments is listed here.
Class: Genetic Information Processing > Transcription

Genes
- DT065_12055: DNA-directed RNA polymerase subunit alpha [K03040; EC 2.7.7.6]
- rpoB (DT065_11885): DNA-directed RNA polymerase subunit beta [K03043; EC 2.7.7.6]
- rpoC (DT065_11890): DNA-directed RNA polymerase subunit beta' [K03046; EC 2.7.7.6]
- rpoE (DT065_10490): DNA-directed RNA polymerase subunit delta [K03048]
- DT065_05005: DNA-directed RNA polymerase subunit omega [K03060; EC 2.7.7.6]
